UDP-N-acetyl-alpha-D-glucosamine biosynthesis in Marinomonas alcarazii

Class: Nucleotide-sugar biosynthesis. Proteins placed by automatic annotation (unreviewed entries).

Sub-pathway: UDP-N-acetyl-alpha-D-glucosamine from N-acetyl-alpha-D-glucosamine 1-phosphate
Step 1 of 1: UDP-N-acetylglucosamine diphosphorylase (EC 2.7.7.23); glucosamine-1-phosphate N-acetyltransferase (EC 2.3.1.157). Genes: glmU (DFP75_10774, A0A318V7G5)
  N-acetyl-alpha-D-glucosamine 1-phosphate + UTP + H(+) = UDP-N-acetyl-alpha-D-glucosamine + diphosphate [RHEA:13509]
  alpha-D-glucosamine 1-phosphate + acetyl-CoA = N-acetyl-alpha-D-glucosamine 1-phosphate + CoA + H(+) [RHEA:13725]
